Organism: Sellimonas intestinalis VE303-03, genome GCF_023008365.1 (Clostridia); 19 of 26 orthologous groups of one pathway present.

- AlaS, Alanyl-tRNA synthetase (COG0013; EC 6.1.1.7): K5I26_RS13325 (WP_024732275.1, 881 aa)
  tRNA(Ala) + L-alanine + ATP = L-alanyl-tRNA(Ala) + AMP + diphosphate
- AsnS, Aspartyl/asparaginyl-tRNA synthetase (COG0017; EC 6.1.1.22): K5I26_RS01080 (WP_270521466.1, 466 aa), K5I26_RS02885 (WP_024734046.1, 463 aa), K5I26_RS09130 (WP_238117736.1, 442 aa)
  tRNA(Asn) + L-asparagine + ATP = L-asparaginyl-tRNA(Asn) + AMP + diphosphate + H(+)
- ArgS, Arginyl-tRNA synthetase (COG0018; EC 6.1.1.19): K5I26_RS10645 (WP_062304175.1, 588 aa)
  tRNA(Arg) + L-arginine + ATP = L-arginyl-tRNA(Arg) + AMP + diphosphate
- AspS, Aspartyl-tRNA synthetase (COG0173; EC 6.1.1.12): K5I26_RS09355 (WP_024732957.1, 602 aa)
  tRNA(Asp) + L-aspartate + ATP = L-aspartyl-tRNA(Asp) + AMP + diphosphate
- CysS, Cysteinyl-tRNA synthetase (COG0215; EC 6.1.1.16): K5I26_RS13765 (WP_024732196.1, 468 aa)
  tRNA(Cys) + L-cysteine + ATP = L-cysteinyl-tRNA(Cys) + AMP + diphosphate
- GRS1, Glycyl-tRNA synthetase (COG0423; EC 6.1.1.14): K5I26_RS08285 (WP_024733156.1, 463 aa)
  tRNA(Gly) + glycine + ATP = glycyl-tRNA(Gly) + AMP + diphosphate
- HisS, Histidyl-tRNA synthetase (COG0124; EC 6.1.1.21): K5I26_RS09350 (WP_024732958.1, 424 aa)
  tRNA(His) + L-histidine + ATP = L-histidyl-tRNA(His) + AMP + diphosphate + H(+)
- IleS, Isoleucyl-tRNA synthetase (COG0060; EC 6.1.1.5): K5I26_RS03745 (WP_024733903.1, 1053 aa)
  tRNA(Ile) + L-isoleucine + ATP = L-isoleucyl-tRNA(Ile) + AMP + diphosphate
- LeuS, Leucyl-tRNA synthetase (COG0495; EC 6.1.1.4): K5I26_RS13620 (WP_048621556.1, 807 aa)
  tRNA(Leu) + L-leucine + ATP = L-leucyl-tRNA(Leu) + AMP + diphosphate
- LysU, Lysyl-tRNA synthetase (class II) (COG1190; EC 6.1.1.6): K5I26_RS01625 (WP_024731625.1, 649 aa)
  tRNA(Lys) + L-lysine + ATP = L-lysyl-tRNA(Lys) + AMP + diphosphate
- MetG, Methionyl-tRNA synthetase (COG0143; EC 6.1.1.10): K5I26_RS03170 (WP_024733995.1, 639 aa)
  tRNA(Met) + L-methionine + ATP = L-methionyl-tRNA(Met) + AMP + diphosphate
- PheS, Phenylalanyl-tRNA synthetase alpha subunit (COG0016; EC 6.1.1.20): K5I26_RS14155 (WP_024732124.1, 339 aa)
  tRNA(Phe) + L-phenylalanine + ATP = L-phenylalanyl-tRNA(Phe) + AMP + diphosphate + H(+)
- PheT, Phenylalanyl-tRNA synthetase beta subunit (COG0072; EC 6.1.1.20): K5I26_RS14150 (WP_024732125.1, 805 aa)
  tRNA(Phe) + L-phenylalanine + ATP = L-phenylalanyl-tRNA(Phe) + AMP + diphosphate + H(+)
- ProS, Prolyl-tRNA synthetase (COG0442; EC 6.1.1.15): K5I26_RS02820 (WP_024734056.1, 481 aa)
  tRNA(Pro) + L-proline + ATP = L-prolyl-tRNA(Pro) + AMP + diphosphate
- SerS, Seryl-tRNA synthetase (COG0172; EC 6.1.1.11): K5I26_RS03605 (WP_048621176.1, 426 aa)
  (1) tRNA(Ser) + L-serine + ATP = L-seryl-tRNA(Ser) + AMP + diphosphate + H(+). (2) tRNA(Sec) + L-serine + ATP = L-seryl-tRNA(Sec) + AMP + diphosphate + H(+)
- TrpS, Tryptophanyl-tRNA synthetase (COG0180; EC 6.1.1.2): K5I26_RS00070 (WP_024731904.1, 361 aa)
  tRNA(Trp) + L-tryptophan + ATP = L-tryptophyl-tRNA(Trp) + AMP + diphosphate + H(+)
- TyrS, Tyrosyl-tRNA synthetase (COG0162; EC 6.1.1.1): K5I26_RS06415 (WP_024733443.1, 406 aa)
  tRNA(Tyr) + L-tyrosine + ATP = L-tyrosyl-tRNA(Tyr) + AMP + diphosphate + H(+)
- ThrS, Threonyl-tRNA synthetase (COG0441; EC 6.1.1.3): K5I26_RS10160 (WP_024732817.1, 641 aa), K5I26_RS10290 (WP_024732796.1, 556 aa)
  tRNA(Thr) + L-threonine + ATP = L-threonyl-tRNA(Thr) + AMP + diphosphate + H(+)
- ValS, Valyl-tRNA synthetase (COG0525; EC 6.1.1.9): K5I26_RS06960 (WP_024733381.1, 883 aa)
  tRNA(Val) + L-valine + ATP = L-valyl-tRNA(Val) + AMP + diphosphate
Not found in this genome: GatA (COG0154), GatB (COG0064), GatC (COG0721), GlyS (COG0751), GlyQ (COG0752), LysS (COG1384), SepRS (COG2024)

Pathway or system: Aminoacyl-tRNA synthetases.
